# Lipoic acid metabolism - Companilactobacillus crustorum
KEGG pathway lct00785
Organism: Companilactobacillus crustorum (Prokaryotes > Bacteria > Bacilli > Companilactobacillus)
The steps and any description are KEGG's general ones. This genome's genes are matched to them by orthology.
Class: Metabolism > Metabolism of cofactors and vitamins

[Pyruvate oxidation, pyruvate => acetyl-CoA (module M00307, complete in this genome)]
1) Pyruvate + Thiamin diphosphate => 2-(alpha-Hydroxyethyl)thiamine diphosphate. Pyruvate + Thiamin diphosphate <=> 2-(alpha-Hydroxyethyl)thiamine diphosphate + CO2 (R00014, EC 1.2.4.1). Catalysed by pyruvate dehydrogenase E1 component subunit alpha: BI355_1266; pyruvate dehydrogenase E1 component subunit beta: BI355_1265.
2) 2-(alpha-Hydroxyethyl)thiamine diphosphate + Enzyme N6-(lipoyl)lysine <=> [Dihydrolipoyllysine-residue acetyltransferase] S-acetyldihydrolipoyllysine + Thiamin diphosphate (R03270, EC 1.2.4.1). Catalysed by pyruvate dehydrogenase E1 component subunit alpha: BI355_1266; pyruvate dehydrogenase E1 component subunit beta: BI355_1265.
3) [Dihydrolipoyllysine-residue acetyltransferase] S-acetyldihydrolipoyllysine => Acetyl-CoA + Enzyme N6-(dihydrolipoyl)lysine. Acetyl-CoA + Enzyme N6-(dihydrolipoyl)lysine <=> CoA + [Dihydrolipoyllysine-residue acetyltransferase] S-acetyldihydrolipoyllysine (R02569, EC 2.3.1.12). Catalysed by pyruvate dehydrogenase E2 component (dihydrolipoyllysine-residue acetyltransferase): BI355_1264.
Alternative to steps 1-3: Pyruvate => Acetyl-CoA. Pyruvate + CoA + NAD+ <=> Acetyl-CoA + CO2 + NADH + H+ (R00209, EC 1.2.1.104). Catalysed by pyruvate dehydrogenase E1 component subunit alpha: BI355_1266; pyruvate dehydrogenase E1 component subunit beta: BI355_1265; dihydrolipoyl dehydrogenase: BI355_1263; pyruvate dehydrogenase E2 component (dihydrolipoyllysine-residue acetyltransferase): BI355_1264.
4) Enzyme N6-(dihydrolipoyl)lysine <=> Enzyme N6-(lipoyl)lysine. Enzyme N6-(dihydrolipoyl)lysine + NAD+ <=> Enzyme N6-(lipoyl)lysine + NADH + H+ (R07618, EC 1.8.1.4). Catalysed by dihydrolipoyl dehydrogenase: BI355_1263.

[Further reactions]
Dihydrolipoylprotein => Enzyme N6-(dihydrolipoyl)lysine. Dihydrolipoylprotein + Lipoyl-carrier protein E2 <=> Glycine cleavage system H + Enzyme N6-(dihydrolipoyl)lysine (R12432, EC 2.3.1.204). Catalysed by lipoyl-[GcvH]:protein N-lipoyltransferase: BI355_0366.
Dihydrolipoylprotein <=> Lipoylprotein. Dihydrolipoylprotein + NAD+ <=> Lipoylprotein + NADH + H+ (R03815, EC 1.8.1.4). Catalysed by dihydrolipoyl dehydrogenase: BI355_1263.
(R)-Lipoate => Lipoyl-AMP. ATP + (R)-Lipoate <=> Diphosphate + Lipoyl-AMP (R07770, EC 6.3.1.20). Catalysed by lipoate---protein ligase: BI355_1065.
Octanoic acid => [Lipoyl-carrier protein E2]-N6-octanoyl-L-lysine. ATP + Octanoic acid + Lipoyl-carrier protein E2 <=> [Lipoyl-carrier protein E2]-N6-octanoyl-L-lysine + AMP + Diphosphate (R12429, EC 6.3.1.20). Catalysed by lipoate---protein ligase: BI355_1065.
(R)-Lipoate => Lipoylprotein. ATP + (R)-Lipoate + Glycine cleavage system H <=> Lipoylprotein + AMP + Diphosphate (R12433, EC 6.3.1.20). Catalysed by lipoate---protein ligase: BI355_1065.
Dihydrolipoate => Dihydrolipoyl-AMP. ATP + Dihydrolipoate <=> Dihydrolipoyl-AMP + Diphosphate (R12434). Catalysed by lipoate---protein ligase: BI355_1065.
(R)-Lipoate => Enzyme N6-(lipoyl)lysine. ATP + (R)-Lipoate + Lipoyl-carrier protein E2 <=> Enzyme N6-(lipoyl)lysine + AMP + Diphosphate (R12449, EC 6.3.1.20). Catalysed by lipoate---protein ligase: BI355_1065.

[Modules complete in this genome]
Pyruvate oxidation, pyruvate => acetyl-CoA (M00307)
